Gut microbiome atlas model msp_1727: beta-Alanine metabolism
Organism: unclassified Alistipes (metagenomic species pangenome msp_1727)
4 reactions.
The model file names no subsystems; reactions are grouped by the subsystem or pathway that their identifiers have in BiGG, VMH, KEGG or MetaCyc, so a group may be only a fragment of its pathway.

- L-Aspartate + H+ -> CO2 + beta-Alanine in the cytosol. L-Aspartate 1-carboxy-lyase (EC 4.1.1.11, 4.1.1.15), no gene assigned.
- ATP + beta-Alanine + Pantoate -> PPi + AMP + PAN in the cytosol. (R)-Pantoate:beta-alanine ligase (AMP-forming) (EC 6.3.2.1), no gene assigned.
- H2O + NAD + 3-Aminopropanal -> NADH + 2 H+ + beta-Alanine in the cytosol. beta-Aminopropion aldehyde:NAD+ oxidoreductase (EC 1.2.1.3), no gene assigned.
- Acrylyl-CoA + FADH2 -> FAD + Propionyl-CoA in the cytosol. Propanoyl-CoA:(acceptor) 2,3-oxidoreductase (EC 1.3.99.3), no gene assigned.